# Naphthalene degradation - Staphylococcus condimenti
KEGG pathway scv00626
Organism: Staphylococcus condimenti (Prokaryotes > Bacteria > Bacilli > Staphylococcus)
Projected from a reference pathway through KEGG orthologs, so not all of it need apply to this organism.
Class: Metabolism > Xenobiotics biodegradation and metabolism

[Reactions]
- 1-Hydroxymethylnaphthalene => 1-Naphthaldehyde. 1-Hydroxymethylnaphthalene + NAD+ <=> 1-Naphthaldehyde + NADH + H+ (R06917, EC 1.1.1.1). Catalysed by alcohol dehydrogenase, propanol-preferring: adhP (A4G25_08465).
- (2-Naphthyl)methanol => 2-Naphthaldehyde. (2-Naphthyl)methanol + NAD+ <=> 2-Naphthaldehyde + NADH + H+ (R06927, EC 1.1.1.1). Catalysed by alcohol dehydrogenase, propanol-preferring: adhP.
